A KEGG organism pathway
Organism: Iodobacter fluviatilis (Prokaryotes > Bacteria > Betaproteobacteria > Iodobacter)
The steps and any description are KEGG's general ones. This genome's genes are matched to them by orthology.
Only part of this genome's gene assignments is listed here.

## Reaction sequence 1
(1) beta-D-Glucose 6-phosphate => D-Glucono-1,5-lactone 6-phosphate. beta-D-Glucose 6-phosphate + NADP+ <=> D-Glucono-1,5-lactone 6-phosphate + NADPH + H+ (R02736, EC 1.1.1.363, 1.1.1.49). Catalysed by glucose-6-phosphate 1-dehydrogenase: zwf (C1H71_12260). Alternatively: beta-D-Glucose 6-phosphate + NAD+ <=> D-Glucono-1,5-lactone 6-phosphate + NADH + H+ (R10907, EC 1.1.1.363). Catalysed by glucose-6-phosphate 1-dehydrogenase: zwf.
(2) D-Glucono-1,5-lactone 6-phosphate => 6-Phospho-D-gluconate. D-Glucono-1,5-lactone 6-phosphate + H2O <=> 6-Phospho-D-gluconate (R02035, EC 3.1.1.31). Catalysed by 6-phosphogluconolactonase: pgl (C1H71_12255).
(3) 6-Phospho-D-gluconate => D-Ribulose 5-phosphate. 6-Phospho-D-gluconate + NADP+ <=> D-Ribulose 5-phosphate + CO2 + NADPH + H+ (R01528, EC 1.1.1.44). Catalysed by 6-phosphogluconate dehydrogenase: gnd (C1H71_07560). Alternatively: 6-Phospho-D-gluconate + NAD+ <=> D-Ribulose 5-phosphate + CO2 + NADH + H+ (R10221, EC 1.1.1.343). Catalysed by 6-phosphogluconate dehydrogenase: gnd.

## Reaction sequence 2 (genes listed for only part of it)
(1) D-Fructose 6-phosphate + D-Glyceraldehyde 3-phosphate <=> D-Erythrose 4-phosphate + D-Xylulose 5-phosphate (R01067, EC 2.2.1.1). Catalysed by transketolase: tkt (C1H71_10710).
(2) D-Erythrose 4-phosphate + D-Fructose 6-phosphate <=> Sedoheptulose 7-phosphate + D-Glyceraldehyde 3-phosphate. Sedoheptulose 7-phosphate + D-Glyceraldehyde 3-phosphate <=> D-Erythrose 4-phosphate + D-Fructose 6-phosphate (R08575, EC 2.2.1.2). Catalysed by transaldolase: tal (C1H71_11855).
(3) Sedoheptulose 7-phosphate + D-Glyceraldehyde 3-phosphate <=> D-Ribose 5-phosphate + D-Xylulose 5-phosphate (R01641, EC 2.2.1.1). Catalysed by transketolase: tkt.
(4) D-Xylulose 5-phosphate <=> D-Ribulose 5-phosphate. Reaction R01529.
(5) D-Ribulose 5-phosphate <=> D-Ribose 5-phosphate. D-Ribose 5-phosphate <=> D-Ribulose 5-phosphate (R01056, EC 5.3.1.6). Catalysed by ribose 5-phosphate isomerase A: C1H71_13235.

## Further reactions
  D-Ribose <=> D-Ribose 5-phosphate. ATP + D-Ribose <=> ADP + D-Ribose 5-phosphate (R01051, EC 2.7.1.15). Catalysed by ribokinase: rbsK (C1H71_13995).
  2-Deoxy-D-ribose 5-phosphate <=> D-Glyceraldehyde 3-phosphate. 2-Deoxy-D-ribose 5-phosphate <=> D-Glyceraldehyde 3-phosphate + Acetaldehyde (R01066, EC 4.1.2.4). Catalysed by deoxyribose-phosphate aldolase: C1H71_08055.
  Deoxyribose <=> 2-Deoxy-D-ribose 5-phosphate. 2-Deoxy-D-ribose 5-phosphate + ADP <=> Deoxyribose + ATP (R02750, EC 2.7.1.15). Catalysed by ribokinase: rbsK.

This pathway is Pentose phosphate pathway - Iodobacter fluviatilis.
KEGG pathway ifl00030
Class: Metabolism > Carbohydrate metabolism

The pentose phosphate pathway is a process of glucose turnover that produces NADPH as reducing equivalents and pentoses as essential parts of nucleotides. There are two different phases in the pathway. One is irreversible oxidative phase in which glucose-6P is converted to ribulose-5P by oxidative decarboxylation, and NADPH is generated. The other is reversible non-oxidative phase in which phosphorylated sugars are interconverted to generate xylulose-5P, ribulose-5P, and ribose-5P. Phosphoribosyl pyrophosphate (PRPP) formed from ribose-5P is an activated compound used in the biosynthesis of histidine and purine/pyrimidine nucleotides. This pathway map also shows the Entner-Doudoroff pathway where 6-P-gluconate is dehydrated and then cleaved into pyruvate and glyceraldehyde-3P.

## Modules complete in this genome
  Pentose phosphate pathway, oxidative phase, glucose-6P => ribulose-5P (M00006)
  Pentose phosphate pathway, non-oxidative phase, fructose-6P => ribose-5P (M00007)
  Entner-Doudoroff pathway, glucose-6P => glyceraldehyde-3P + pyruvate (M00008)
